Protein homeostasis > ubiquitin-proteasome system > N-degron pathways > Pro/N-degron pathway > GID ubiquitination complex > N-recognin component GID4/GID10
Gossypium hirsutum, MapMan bin assignment (PLAZA 5.0)

Identifier: 19.2.1.3.1.4
Parent bin: Protein homeostasis > ubiquitin-proteasome system > N-degron pathways > Pro/N-degron pathway > GID ubiquitination complex

Genes assigned to this bin (2):
- Gohir.D04G122700
- Gohir.A04G083900
